# Kalax.1473s0002 targets

Organism: Kalanchoe marnieriana
Source: PlantRegMap
Method: promoter scan with the factor's binding motif, no further support

Genes with the motif in their promoter (804):
Kalax.0001s0223 Kalax.0002s0034 Kalax.0002s0108 Kalax.0002s0145 Kalax.0002s0233 Kalax.0002s0247 Kalax.0002s0261 Kalax.0003s0027 Kalax.0003s0094 Kalax.0003s0202 Kalax.0004s0091 Kalax.0004s0119 Kalax.0004s0162 Kalax.0004s0193 Kalax.0004s0206 Kalax.0004s0268 Kalax.0004s0302 Kalax.0004s0327 Kalax.0005s0011 Kalax.0005s0187 Kalax.0005s0284 Kalax.0005s0290 Kalax.0006s0131 Kalax.0006s0145 Kalax.0007s0027
Kalax.0007s0041 Kalax.0007s0186 Kalax.0008s0042 Kalax.0008s0118 Kalax.0008s0174 Kalax.0009s0024 Kalax.0009s0029 Kalax.0009s0067 Kalax.0009s0141 Kalax.0009s0253 Kalax.0010s0116 Kalax.0010s0157 Kalax.0010s0160 Kalax.0011s0060 Kalax.0011s0076 Kalax.0011s0090 Kalax.0011s0096 Kalax.0012s0075 Kalax.0012s0076 Kalax.0012s0142 Kalax.0012s0196 Kalax.0013s0018 Kalax.0013s0081 Kalax.0013s0211 Kalax.0014s0031
Kalax.0014s0135 Kalax.0014s0180 Kalax.0015s0027 Kalax.0015s0063 Kalax.0015s0079 Kalax.0015s0103 Kalax.0016s0041 Kalax.0016s0051 Kalax.0016s0163 Kalax.0016s0170 Kalax.0016s0221 Kalax.0017s0079 Kalax.0017s0118 Kalax.0017s0145 Kalax.0017s0155 Kalax.0017s0159 Kalax.0018s0054 Kalax.0018s0139 Kalax.0019s0006 Kalax.0019s0013 Kalax.0019s0061 Kalax.0020s0175 Kalax.0020s0181 Kalax.0020s0209 Kalax.0021s0009
Kalax.0021s0072 Kalax.0021s0080 Kalax.0021s0126 Kalax.0022s0149 Kalax.0022s0153 Kalax.0023s0095 Kalax.0023s0103 Kalax.0024s0008 Kalax.0024s0046 Kalax.0024s0105 Kalax.0024s0115 Kalax.0024s0168 Kalax.0025s0011 Kalax.0025s0066 Kalax.0025s0068 Kalax.0025s0146 Kalax.0026s0099 Kalax.0027s0019 Kalax.0027s0093 Kalax.0027s0095 Kalax.0027s0166 Kalax.0028s0029 Kalax.0028s0094 Kalax.0028s0184 Kalax.0028s0187
Kalax.0029s0127 Kalax.0030s0016 Kalax.0030s0042 Kalax.0030s0046 Kalax.0030s0106 Kalax.0030s0138 Kalax.0030s0149 Kalax.0031s0072 Kalax.0032s0081 Kalax.0032s0151 Kalax.0032s0152 Kalax.0032s0159 Kalax.0033s0152 Kalax.0034s0129 Kalax.0035s0098 Kalax.0036s0047 Kalax.0036s0093 Kalax.0036s0129 Kalax.0037s0035 Kalax.0037s0061 Kalax.0037s0092 Kalax.0038s0004 Kalax.0038s0005 Kalax.0038s0073 Kalax.0038s0085
Kalax.0038s0115 Kalax.0038s0144 Kalax.0038s0174 Kalax.0039s0183 Kalax.0040s0085 Kalax.0040s0107 Kalax.0040s0108 Kalax.0040s0118 Kalax.0041s0024 Kalax.0042s0002 Kalax.0042s0055 Kalax.0042s0075 Kalax.0043s0017 Kalax.0044s0155 Kalax.0045s0030 Kalax.0045s0053 Kalax.0045s0111 Kalax.0045s0154 Kalax.0046s0035 Kalax.0046s0105 Kalax.0047s0036 Kalax.0047s0109 Kalax.0048s0011 Kalax.0048s0012 Kalax.0048s0038
Kalax.0048s0052 Kalax.0048s0127 Kalax.0048s0128 Kalax.0049s0027 Kalax.0049s0028 Kalax.0051s0075 Kalax.0052s0105 Kalax.0052s0130 Kalax.0053s0015 Kalax.0055s0107 Kalax.0056s0049 Kalax.0056s0050 Kalax.0056s0116 Kalax.0056s0134 Kalax.0057s0012 Kalax.0057s0046 Kalax.0057s0086 Kalax.0057s0111 Kalax.0058s0026 Kalax.0058s0045 Kalax.0058s0059 Kalax.0058s0090 Kalax.0059s0012 Kalax.0059s0017 Kalax.0060s0089
Kalax.0060s0148 Kalax.0061s0131 Kalax.0062s0077 Kalax.0062s0094 Kalax.0063s0014 Kalax.0063s0035 Kalax.0063s0036 Kalax.0063s0124 Kalax.0064s0022 Kalax.0064s0068 Kalax.0065s0052 Kalax.0066s0036 Kalax.0066s0050 Kalax.0066s0070 Kalax.0067s0016 Kalax.0067s0104 Kalax.0068s0095 Kalax.0069s0005 Kalax.0069s0017 Kalax.0072s0094 Kalax.0075s0001 Kalax.0077s0038 Kalax.0077s0068 Kalax.0078s0043 Kalax.0078s0086
Kalax.0079s0040 Kalax.0079s0060 Kalax.0080s0009 Kalax.0080s0011 Kalax.0080s0027 Kalax.0080s0060 Kalax.0081s0080 Kalax.0082s0064 Kalax.0085s0005 Kalax.0085s0045 Kalax.0085s0091 Kalax.0087s0030 Kalax.0088s0005 Kalax.0088s0018 Kalax.0088s0065 Kalax.0088s0069 Kalax.0089s0048 Kalax.0089s0086 Kalax.0090s0040 Kalax.0091s0007 Kalax.0091s0014 Kalax.0091s0098 Kalax.0091s0103 Kalax.0092s0067 Kalax.0092s0107
Kalax.0093s0019 Kalax.0093s0048 Kalax.0093s0062 Kalax.0093s0067 Kalax.0093s0081 Kalax.0094s0003 Kalax.0094s0062 Kalax.0095s0064 Kalax.0097s0037 Kalax.0097s0069 Kalax.0098s0059 Kalax.0100s0013 Kalax.0102s0041 Kalax.0102s0055 Kalax.0103s0007 Kalax.0103s0076 Kalax.0104s0012 Kalax.0105s0003 Kalax.0105s0004 Kalax.0105s0011 Kalax.0105s0045 Kalax.0105s0067 Kalax.0106s0021 Kalax.0107s0017 Kalax.0108s0075
Kalax.0109s0062 Kalax.0110s0002 Kalax.0110s0023 Kalax.0110s0049 Kalax.0110s0066 Kalax.0111s0056 Kalax.0112s0002 Kalax.0112s0060 Kalax.0112s0096 Kalax.0113s0012 Kalax.0114s0030 Kalax.0114s0075 Kalax.0114s0108 Kalax.0115s0006 Kalax.0115s0016 Kalax.0115s0028 Kalax.0115s0060 Kalax.0115s0061 Kalax.0115s0064 Kalax.0115s0070 Kalax.0115s0072 Kalax.0116s0043 Kalax.0116s0057 Kalax.0116s0059 Kalax.0117s0076
Kalax.0119s0024 Kalax.0119s0036 Kalax.0119s0065 Kalax.0121s0011 Kalax.0121s0045 Kalax.0123s0052 Kalax.0124s0075 Kalax.0126s0016 Kalax.0126s0042 Kalax.0128s0027 Kalax.0129s0066 Kalax.0132s0071 Kalax.0133s0028 Kalax.0135s0028 Kalax.0137s0037 Kalax.0138s0007 Kalax.0139s0078 Kalax.0140s0029 Kalax.0142s0044 Kalax.0142s0069 Kalax.0143s0025 Kalax.0143s0040 Kalax.0144s0036 Kalax.0146s0086 Kalax.0147s0020
Kalax.0147s0034 Kalax.0147s0038 Kalax.0148s0002 Kalax.0151s0029 Kalax.0151s0044 Kalax.0152s0033 Kalax.0153s0004 Kalax.0155s0017 Kalax.0156s0013 Kalax.0156s0048 Kalax.0158s0031 Kalax.0160s0038 Kalax.0162s0034 Kalax.0163s0008 Kalax.0163s0029 Kalax.0164s0001 Kalax.0164s0080 Kalax.0166s0043 Kalax.0166s0044 Kalax.0167s0028 Kalax.0167s0055 Kalax.0168s0019 Kalax.0169s0021 Kalax.0169s0041 Kalax.0169s0060
Kalax.0170s0050 Kalax.0171s0015 Kalax.0172s0013 Kalax.0172s0016 Kalax.0172s0055 Kalax.0174s0031 Kalax.0174s0057 Kalax.0174s0060 Kalax.0177s0028 Kalax.0178s0002 Kalax.0178s0003 Kalax.0179s0001 Kalax.0179s0026 Kalax.0179s0074 Kalax.0181s0028 Kalax.0181s0036 Kalax.0181s0046 Kalax.0181s0072 Kalax.0182s0026 Kalax.0183s0058 Kalax.0185s0034 Kalax.0185s0057 Kalax.0186s0011 Kalax.0186s0039 Kalax.0187s0008
Kalax.0189s0006 Kalax.0191s0022 Kalax.0193s0041 Kalax.0195s0007 Kalax.0195s0039 Kalax.0195s0064 Kalax.0195s0079 Kalax.0195s0080 Kalax.0196s0065 Kalax.0196s0066 Kalax.0196s0077 Kalax.0197s0011 Kalax.0198s0019 Kalax.0198s0029 Kalax.0198s0044 Kalax.0199s0005 Kalax.0201s0031 Kalax.0201s0059 Kalax.0201s0067 Kalax.0203s0017 Kalax.0204s0020 Kalax.0204s0082 Kalax.0204s0083 Kalax.0206s0027 Kalax.0206s0056
Kalax.0208s0012 Kalax.0208s0033 Kalax.0209s0031 Kalax.0210s0001 Kalax.0210s0047 Kalax.0210s0048 Kalax.0213s0023 Kalax.0213s0056 Kalax.0214s0016 Kalax.0217s0052 Kalax.0218s0003 Kalax.0218s0014 Kalax.0218s0040 Kalax.0219s0016 Kalax.0222s0026 Kalax.0222s0028 Kalax.0225s0024 Kalax.0226s0001 Kalax.0226s0018 Kalax.0226s0056 Kalax.0227s0021 Kalax.0228s0006 Kalax.0229s0044 Kalax.0230s0033 Kalax.0231s0028
Kalax.0238s0021 Kalax.0239s0011 Kalax.0239s0012 Kalax.0239s0045 Kalax.0240s0008 Kalax.0240s0010 Kalax.0241s0036 Kalax.0241s0057 Kalax.0241s0068 Kalax.0242s0035 Kalax.0243s0039 Kalax.0244s0023 Kalax.0244s0028 Kalax.0244s0042 Kalax.0248s0034 Kalax.0249s0001 Kalax.0251s0009 Kalax.0251s0015 Kalax.0252s0045 Kalax.0256s0026 Kalax.0258s0035 Kalax.0258s0042 Kalax.0258s0043 Kalax.0258s0072 Kalax.0259s0039
Kalax.0263s0068 Kalax.0263s0069 Kalax.0264s0025 Kalax.0265s0033 Kalax.0266s0024 Kalax.0267s0020 Kalax.0267s0027 Kalax.0267s0034 Kalax.0268s0025 Kalax.0270s0002 Kalax.0270s0027 Kalax.0271s0016 Kalax.0272s0024 Kalax.0272s0036 Kalax.0274s0034 Kalax.0280s0046 Kalax.0281s0002 Kalax.0282s0035 Kalax.0284s0020 Kalax.0287s0036 Kalax.0287s0037 Kalax.0288s0003 Kalax.0288s0012 Kalax.0290s0006 Kalax.0290s0025
Kalax.0291s0018 Kalax.0291s0029 Kalax.0292s0013 Kalax.0292s0052 Kalax.0294s0003 Kalax.0295s0015 Kalax.0297s0014 Kalax.0299s0012 Kalax.0299s0024 Kalax.0301s0026 Kalax.0302s0044 Kalax.0303s0017 Kalax.0303s0018 Kalax.0305s0031 Kalax.0306s0025 Kalax.0307s0044 Kalax.0309s0032 Kalax.0309s0040 Kalax.0311s0044 Kalax.0314s0002 Kalax.0314s0011 Kalax.0314s0036 Kalax.0318s0032 Kalax.0319s0035 Kalax.0319s0042
Kalax.0320s0022 Kalax.0321s0036 Kalax.0322s0034 Kalax.0322s0038 Kalax.0323s0017 Kalax.0325s0004 Kalax.0328s0031 Kalax.0333s0033 Kalax.0335s0005 Kalax.0335s0016 Kalax.0341s0013 Kalax.0341s0014 Kalax.0350s0008 Kalax.0351s0009 Kalax.0353s0031 Kalax.0354s0029 Kalax.0357s0012 Kalax.0361s0001 Kalax.0361s0018 Kalax.0362s0016 Kalax.0362s0033 Kalax.0362s0043 Kalax.0367s0004 Kalax.0371s0027 Kalax.0371s0036
Kalax.0371s0039 Kalax.0372s0027 Kalax.0375s0046 Kalax.0377s0060 Kalax.0380s0034 Kalax.0382s0034 Kalax.0383s0032 Kalax.0383s0033 Kalax.0383s0035 Kalax.0385s0047 Kalax.0387s0022 Kalax.0387s0049 Kalax.0388s0009 Kalax.0390s0014 Kalax.0393s0035 Kalax.0393s0036 Kalax.0393s0043 Kalax.0393s0046 Kalax.0394s0002 Kalax.0394s0011 Kalax.0394s0014 Kalax.0395s0034 Kalax.0395s0037 Kalax.0400s0002 Kalax.0402s0031
Kalax.0403s0031 Kalax.0417s0006 Kalax.0422s0015 Kalax.0423s0003 Kalax.0423s0014 Kalax.0424s0009 Kalax.0426s0037 Kalax.0429s0031 Kalax.0431s0004 Kalax.0433s0016 Kalax.0434s0006 Kalax.0434s0017 Kalax.0437s0001 Kalax.0437s0021 Kalax.0437s0044 Kalax.0438s0003 Kalax.0439s0019 Kalax.0439s0050 Kalax.0440s0021 Kalax.0440s0028 Kalax.0441s0019 Kalax.0444s0022 Kalax.0444s0023 Kalax.0447s0022 Kalax.0448s0014
Kalax.0449s0024 Kalax.0458s0014 Kalax.0459s0024 Kalax.0463s0013 Kalax.0466s0010 Kalax.0467s0014 Kalax.0476s0032 Kalax.0477s0007 Kalax.0478s0015 Kalax.0481s0024 Kalax.0481s0029 Kalax.0482s0023 Kalax.0485s0042 Kalax.0487s0024 Kalax.0489s0013 Kalax.0490s0021 Kalax.0490s0025 Kalax.0492s0046 Kalax.0494s0001 Kalax.0496s0026 Kalax.0496s0027 Kalax.0497s0002 Kalax.0500s0002 Kalax.0501s0014 Kalax.0503s0017
Kalax.0508s0007 Kalax.0509s0016 Kalax.0509s0028 Kalax.0510s0018 Kalax.0527s0003 Kalax.0527s0032 Kalax.0528s0014 Kalax.0529s0019 Kalax.0532s0013 Kalax.0538s0007 Kalax.0542s0017 Kalax.0543s0030 Kalax.0544s0021 Kalax.0544s0023 Kalax.0545s0018 Kalax.0547s0008 Kalax.0554s0024 Kalax.0555s0024 Kalax.0555s0025 Kalax.0557s0011 Kalax.0571s0014 Kalax.0571s0015 Kalax.0572s0021 Kalax.0577s0008 Kalax.0578s0002
Kalax.0579s0001 Kalax.0579s0002 Kalax.0581s0012 Kalax.0582s0020 Kalax.0583s0010 Kalax.0588s0017 Kalax.0593s0009 Kalax.0593s0024 Kalax.0594s0007 Kalax.0595s0002 Kalax.0598s0007 Kalax.0598s0012 Kalax.0598s0021 Kalax.0599s0014 Kalax.0599s0015 Kalax.0603s0026 Kalax.0610s0014 Kalax.0614s0014 Kalax.0615s0002 Kalax.0616s0009 Kalax.0619s0006 Kalax.0619s0014 Kalax.0619s0023 Kalax.0622s0020 Kalax.0622s0025
Kalax.0623s0015 Kalax.0625s0011 Kalax.0626s0019 Kalax.0627s0001 Kalax.0634s0014 Kalax.0634s0026 Kalax.0638s0025 Kalax.0639s0007 Kalax.0639s0014 Kalax.0658s0007 Kalax.0658s0027 Kalax.0658s0028 Kalax.0661s0008 Kalax.0661s0033 Kalax.0670s0026 Kalax.0671s0003 Kalax.0674s0008 Kalax.0678s0002 Kalax.0679s0013 Kalax.0682s0015 Kalax.0684s0001 Kalax.0685s0019 Kalax.0688s0017 Kalax.0691s0002 Kalax.0691s0003
Kalax.0691s0005 Kalax.0691s0018 Kalax.0707s0009 Kalax.0707s0014 Kalax.0707s0019 Kalax.0708s0007 Kalax.0708s0012 Kalax.0710s0029 Kalax.0714s0003 Kalax.0716s0006 Kalax.0717s0004 Kalax.0719s0008 Kalax.0720s0012 Kalax.0721s0003 Kalax.0722s0023 Kalax.0724s0007 Kalax.0724s0017 Kalax.0735s0003 Kalax.0740s0015 Kalax.0742s0010 Kalax.0742s0011 Kalax.0749s0012 Kalax.0751s0003 Kalax.0752s0016 Kalax.0754s0014
Kalax.0760s0020 Kalax.0766s0005 Kalax.0766s0006 Kalax.0773s0032 Kalax.0777s0004 Kalax.0779s0014 Kalax.0782s0013 Kalax.0782s0014 Kalax.0787s0013 Kalax.0788s0013 Kalax.0793s0018 Kalax.0794s0015 Kalax.0794s0016 Kalax.0797s0006 Kalax.0799s0010 Kalax.0802s0011 Kalax.0806s0012 Kalax.0822s0009 Kalax.0822s0010 Kalax.0822s0018 Kalax.0831s0013 Kalax.0834s0006 Kalax.0836s0019 Kalax.0839s0005 Kalax.0854s0010
Kalax.0854s0011 Kalax.0854s0014 Kalax.0856s0007 Kalax.0856s0014 Kalax.0861s0013 Kalax.0862s0014 Kalax.0863s0003 Kalax.0867s0004 Kalax.0868s0017 Kalax.0870s0004 Kalax.0874s0009 Kalax.0874s0010 Kalax.0875s0008 Kalax.0884s0003 Kalax.0888s0004 Kalax.0890s0006 Kalax.0905s0024 Kalax.0908s0009 Kalax.0912s0009 Kalax.0920s0009 Kalax.0927s0003 Kalax.0935s0010 Kalax.0936s0005 Kalax.0945s0007 Kalax.0950s0003
Kalax.0957s0001 Kalax.0961s0001 Kalax.0963s0001 Kalax.0964s0002 Kalax.0964s0003 Kalax.0965s0008 Kalax.0975s0009 Kalax.0977s0005 Kalax.0977s0012 Kalax.0983s0001 Kalax.0986s0009 Kalax.0989s0001 Kalax.0995s0002 Kalax.1002s0013 Kalax.1006s0008 Kalax.1007s0009 Kalax.1009s0004 Kalax.1012s0003 Kalax.1019s0006 Kalax.1021s0007 Kalax.1026s0001 Kalax.1027s0006 Kalax.1028s0014 Kalax.1043s0011 Kalax.1043s0012
Kalax.1046s0006 Kalax.1052s0007 Kalax.1063s0001 Kalax.1065s0002 Kalax.1072s0010 Kalax.1098s0002 Kalax.1103s0002 Kalax.1107s0002 Kalax.1136s0004 Kalax.1152s0005 Kalax.1155s0002 Kalax.1181s0004 Kalax.1189s0001 Kalax.1230s0005 Kalax.1237s0003 Kalax.1243s0006 Kalax.1248s0001 Kalax.1248s0005 Kalax.1249s0003 Kalax.1251s0001 Kalax.1261s0001 Kalax.1265s0002 Kalax.1270s0001 Kalax.1272s0005 Kalax.1276s0001
Kalax.1276s0002 Kalax.1299s0005 Kalax.1312s0002 Kalax.1325s0012 Kalax.1329s0002 Kalax.1356s0004 Kalax.1358s0004 Kalax.1372s0002 Kalax.1386s0004 Kalax.1399s0004 Kalax.1408s0002 Kalax.1414s0001 Kalax.1425s0004 Kalax.1451s0003 Kalax.1489s0003 Kalax.1493s0002 Kalax.1515s0003 Kalax.1580s0001 Kalax.1620s0003 Kalax.1628s0001 Kalax.1649s0001 Kalax.1658s0001 Kalax.1692s0004 Kalax.1704s0001 Kalax.1835s0002
Kalax.1849s0001 Kalax.1892s0001 Kalax.1988s0002 Kalax.2853s0001
